A KEGG organism pathway
Organism: Candidatus Mancarchaeum acidiphilum Mia14 (Prokaryotes > Archaea > Microcaldota > Mancarchaeum)
Projected from a reference pathway through KEGG orthologs, so not all of it need apply to this organism.
Only part of this genome's gene assignments is listed here.

Reactions:
  alpha-D-Glucose => alpha-D-Glucose 6-phosphate. ATP + alpha-D-Glucose <=> ADP + alpha-D-Glucose 6-phosphate (R01786, EC 2.7.1.2). Catalysed by glucokinase: Mia14_0764.
  UDP-glucose => UDP-6-sulfoquinovose. UDP-glucose + Sulfite <=> UDP-6-sulfoquinovose + H2O (R05775, EC 3.13.1.1). Catalysed by UDP-sulfoquinovose synthase: Mia14_0287.

The pathway described above: Amino sugar and nucleotide sugar metabolism - Candidatus Mancarchaeum acidiphilum Mia14
KEGG pathway marh00520
Class: Metabolism > Glycan biosynthesis and metabolism
